EMBL GEMs Corynebacterium vitaeruminis DSM 20294: Phosphate and sulfur
Organism: Corynebacterium vitaeruminis DSM 20294
6 reactions and 1 gene.
The model file names no subsystems; reactions are grouped by the subsystem or pathway that their identifiers have in BiGG, VMH, KEGG or MetaCyc, so a group may be only a fragment of its pathway.

reaction | equation | compartment | EC | gene rule | PMID
FDMO1: FMN dependent monooxygenase  ethanesulfonate | O2 + Ethanesulfonate + Flavin mononucleotide reduced -> Acetaldehyde + FMN + H+ + H2O + Sulfite | cytosol | - | WP_025251485.1 | -
FDMO_1: FmnRD dependent monooxygenase  methanesulfonate | Methanesulfonate + O2 + Flavin mononucleotide reduced -> Formaldehyde + FMN + H+ + H2O + Sulfite | cytosol | - | WP_025251485.1 | -
FDMO2_1: FMN dependent monooxygenase  butanesulfonate | O2 + Butanesulfonate + Flavin mononucleotide reduced -> Butanal + FMN + H+ + H2O + Sulfite | cytosol | - | WP_025251485.1 | -
FDMO4_1: FMN dependent monooxygenase  taurine | O2 + Taurine + Flavin mononucleotide reduced -> FMN + H+ + H2O + Sulfite + Aminoacetaldehyde | cytosol | - | WP_025251485.1 | -
FDMO5_1: FMN dependent monooxygenase  sulfoacetate | O2 + Flavin mononucleotide reduced + Sulfoacetate -> FMN + Glyoxylate + H+ + H2O + Sulfite | cytosol | - | WP_025251485.1 | -
FDMO6_1: FMN dependent monooxygenase  isethionate | O2 + Flavin mononucleotide reduced + Isethionate -> FMN + Glycolaldehyde + H+ + H2O + Sulfite | cytosol | - | WP_025251485.1 | -